cAMP signaling pathway - Tupaia chinensis (Chinese tree shrew)
KEGG pathway tup04024
Organism: Tupaia chinensis (Chinese tree shrew) (Eukaryotes > Animals > Mammals > Scandentia)
Genes are placed on KEGG's reference pathway by orthology. The organism may not use every step.
Class: Environmental Information Processing > Signal transduction

Interactions and regulation (reference wiring, genes placed by orthology):
  Prostaglandin I2 activates ADRB1 group (ADRB1, ADRB2, DRD1, DRD5, ADORA2A, HTR4, HTR6, PTGER2, ADCYAP1R1, CRHR1, CRHR2, LHCGR, TSHR, MC2R, GLP1R, GPR119, FSHR, GIPR, NPR1).
  ADRB1 group activates GNAS/102501321 [GNAS].
  GNAS/102501321 [GNAS] activates ADCY1 group (ADCY1, ADCY2, ADCY3, ADCY4, ADCY5, ADCY6, ADCY7, ADCY8, ADCY9).
  ADCY1 group activates 3',5'-Cyclic AMP.
  3',5'-Cyclic AMP activates HCN2, CNGA1 group (CNGA1, CNGA2, CNGA3, CNGA4, CNGB1), RAPGEF3/RAPGEF4, PRKACA/PRKACB and POPDC1/POPDC2/POPDC3.
  RAPGEF3/RAPGEF4 activates RRAS/RRAS2/106734036 [RRAS2], MAPK8/MAPK10/MAPK9 and RAP1A/RAP1B.
  RRAS/RRAS2/106734036 [RRAS2] activates PLD1/PLD2 and PLCE1.
  PLCE1 activates Diacylglycerol and D-myo-Inositol 1,4,5-trisphosphate.
  PLD1/PLD2 activates Phosphatidate.
  RAP1A/RAP1B activates PLCE1, TIAM1, VAV2/VAV1/VAV3, ARAP3, AFDN, PIK3CA group (PIK3CA, PIK3CD, PIK3CB, PIK3R2, PIK3R3, PIK3R1, 106736453 [PIK3CA_B_D]), BRAF and RAF1.
  VAV2/VAV1/VAV3 activates RAC1/RAC2/RAC3.
  RAC1/RAC2/RAC3 activates PAK1.
  TIAM1 activates RAC1/RAC2/RAC3.
  ARAP3 inhibits RHOA.
  BRAF activates MAP2K1/MAP2K2 by phosphorylation.
  MAP2K1/MAP2K2 activates MAPK3/MAPK1 by phosphorylation.
  MAPK3/MAPK1 activates CREB1 group (CREB1, CREB3, CREB3L2, CREB3L3, CREB3L1, CREB3L4, CREB5, 102468245 [CREB3]) by phosphorylation.
  CREB1 group induces expression of BDNF, FOS and JUN.
  RAF1 activates MAP2K1/MAP2K2 by phosphorylation.
  PIK3CA group indirectly activates AKT2/AKT3/AKT1.
  PRKACA/PRKACB activates SOX9 and ORAI1.
  PRKACA/PRKACB inhibits BAD, RHOA, NFATC1, GLI3 and RAF1 by phosphorylation.
  PRKACA/PRKACB activates PPP1R1B, the complex of EP300/CREBBP + CREB1 group, the complex of NFKB1/RELA + NFKBIA, PPARA, PLN, RYR2, GRIN1 group (GRIN1, GRIN2A, GRIN2B, GRIN2C, GRIN2D, GRIN3A, GRIN3B), GRIA1 group (GRIA1, GRIA2, GRIA4, 102479432 [GRIA3]), CFTR, FXYD1, SLC9A1, ATP2B1 group (ATP2B1, ATP2B3, ATP2B4, ATP2B2), CACNA1D/CACNA1F/CACNA1S, PDE3A group (PDE3A, PDE3B, PDE4C, PDE4B, PDE4D, PDE4A, PDE10A), LIPE and TNNI3 by phosphorylation.
  PPP1R1B inhibits PPP1CC group (PPP1CC, PPP1CA, PPP1CB, 102469176 [PPP1C]).
  PPP1CC group inhibits CREB1 group.
  GLI3 induces expression of GLI1, PTCH1 and HHIP.
  NFATC1 induces expression of F2R.
  PPARA induces expression of ACOX1/ACOX3.
  SOX9 induces expression of AMH.
  RHOA activates ROCK1/ROCK2.
  ROCK1/ROCK2 inhibits PPP1R12A by phosphorylation.
  PPP1R12A inhibits MYL9 by dephosphorylation.
  FXYD1 binds ATP1A3 group (ATP1A3, ATP1A2, ATP1A1, ATP1B2, ATP1B4, ATP1B1, ATP1B3, FXYD2, 102493344 [ATP1B]).
  POPDC1/POPDC2/POPDC3 binds KCNK2.
  Oleoylethanolamide activates ADRB1 group.
  L-Adrenaline activates ADRB1 group and ADRB2 group (ADRB2, CHRM1, CHRM2, DRD2, GABBR2, GABBR1, ADORA1, EDNRA, NPY1R, SSTR1, SSTR2, SSTR5, HCAR1, HCAR2, FFAR2, SUCNR1, PTGER3, OXTR, GHSR, 102500218 [HTR1], 102500620 [HTR1], 102474427 [FFAR2]).
  ADRB2 group activates GNAI2/GNAI3/GNAI1.
  GNAI2/GNAI3/GNAI1 inhibits ADCY1 group.
  VIP activates ADRB1 group.
  GCG activates ADRB1 group.
  GPHA2/GPHB5 activates ADRB1 group.
  L-Noradrenaline activates ADRB1 group and ADRB2 group.
  CGA/TSHB activates ADRB1 group.
  GIP activates ADRB1 group.
  NPPA activates ADRB1 group.
  CRH activates ADRB1 group.
  CGA/FSHB/102494116 [FSHB] activates ADRB1 group.
  ADCYAP1 activates ADRB1 group.
  POMC activates ADRB1 group.
  CGA activates ADRB1 group.
  Serotonin activates ADRB1 group and ADRB2 group.
  Dopamine activates ADRB1 group and ADRB2 group.
  3-Hydroxyoctanoate activates ADRB2 group.
  4-Aminobutanoate activates ADRB2 group.
  EDN1/EDN2/EDN3 activates ADRB2 group.
  (S)-Lactate activates ADRB2 group.
  SST activates ADRB2 group.
  Adenosine activates ADRB1 group and ADRB2 group.
  Acetylcholine activates ADRB2 group.
  (R)-3-Hydroxybutanoate activates ADRB2 group.
  Succinate activates ADRB2 group.
  Prostaglandin E2 activates ADRB1 group and ADRB2 group.
  NPY activates ADRB2 group.
  GHRL activates ADRB2 group.
  OXT group (OXT, 102486567 [OXT], 102502491 [OXT], 106733328 [OXT]) activates ADRB2 group.
  Calcium cation activates CALML6 group (CALML6, CALM1, CALML3, CALML5, CALML4, CALM3, CALM2, CALMODULIN, 102484707 [CALM], 102485493 [CALM]).
  CALML6 group activates ADCY1 group.
  CAMK2B group (CAMK2B, CAMK2D, CAMK2A, CAMK2G, CAMK4) inhibits ADCY1 group.
  CAMK2B group inhibits PDE3A group by phosphorylation.
  NFKB1/RELA induces expression of AMH.

Genes:
  ACOX1 (102482193): acyl-CoA oxidase 1 [K00232; EC 1.3.3.6]
  ACOX3 (102486878): acyl-CoA oxidase 3, pristanoyl [K00232; EC 1.3.3.6]
  PIK3CA (102483329): phosphatidylinositol 4,5-bisphosphate 3-kinase catalytic subunit alpha isoform [K00922; EC 2.7.1.153]
  PIK3CD (102500530): phosphatidylinositol-4,5-bisphosphate 3-kinase catalytic subunit delta [K00922; EC 2.7.1.153]
  PIK3CB (102502163): phosphatidylinositol-4,5-bisphosphate 3-kinase catalytic subunit beta [K00922; EC 2.7.1.153]
  106736453: phosphatidylinositol 4,5-bisphosphate 3-kinase catalytic subunit alpha isoform-like [K00922; EC 2.7.1.153]
  PLD1 (102495205): phospholipase D1 [K01115; EC 3.1.4.4]
  PLD2 (102499889): phospholipase D2 [K01115; EC 3.1.4.4]
  FXYD2 (102481218): FXYD domain containing ion transport regulator 2 [K01538]
  ATP1A3 (102475448): ATPase Na+/K+ transporting subunit alpha 3 [K01539; EC 7.2.2.13]
  ATP1A2 (102483255): sodium/potassium-transporting ATPase subunit alpha-2 [K01539; EC 7.2.2.13]
  ATP1A1 (102483994): ATPase Na+/K+ transporting subunit alpha 1 [K01539; EC 7.2.2.13]
  ATP1B2 (102467892): ATPase Na+/K+ transporting subunit beta 2 [K01540]
  ATP1B4 (102474656): ATPase Na+/K+ transporting family member beta 4 [K01540]
  ATP1B1 (102481090): ATPase Na+/K+ transporting subunit beta 1 [K01540]
  ATP1B3 (102486693): ATPase Na+/K+ transporting subunit beta 3 [K01540]
  102493344: sodium/potassium-transporting ATPase subunit beta [K01540]
  BAD (102498069): BCL2 associated agonist of cell death [K02158]
  CALML6 (102468681): calmodulin like 6 [K02183]
  CALM1 (102472462): calmodulin 1 [K02183]
  CALML3 (102475973): calmodulin-like protein 3 [K02183]
  CALML5 (102479773): calmodulin like 5 [K02183]
  CALML4 (102483795): calmodulin like 4 [K02183]
  102484707: neo-calmodulin-like [K02183]
  102485493: calmodulin-like [K02183]
  CALM3 (102493041): calmodulin 3 [K02183]
  CALM2 (102493190): calmodulin 2 [K02183]
  CALMODULIN (102495258): calmodulin-alpha [K02183]
  NFKB1 (102487413): nuclear factor kappa B subunit 1 [K02580]
  PIK3R2 (102469401): phosphoinositide-3-kinase regulatory subunit 2 [K02649]
  PIK3R3 (102484444): phosphoinositide-3-kinase regulatory subunit 3 [K02649]
  PIK3R1 (102484500): phosphoinositide-3-kinase regulatory subunit 1 [K02649]
  F2R (102485895): coagulation factor II thrombin receptor [K03914]
  CHRM1 (102486224): cholinergic receptor muscarinic 1 [K04129]
  CHRM2 (102470522): cholinergic receptor muscarinic 2 [K04130]
  ADRB1 (102478713): adrenoceptor beta 1 [K04141]
  ADRB2 (102479303): adrenoceptor beta 2 [K04142]
  DRD1 (102488595): dopamine receptor D1 [K04144]
  DRD2 (102497400): dopamine receptor D2 [K04145]
  102500218: 5-hydroxytryptamine receptor 1A [K04153]
  102500620: 5-hydroxytryptamine receptor 1A-like [K04153]
  HTR4 (102497649): 5-hydroxytryptamine receptor 4 [K04160]
  HTR6 (102469389): 5-hydroxytryptamine receptor 6 [K04162]
  EDNRA (102483438): endothelin receptor type A [K04197]
  MC2R (102491977): melanocortin 2 receptor [K04200]
  NPY1R (102475431): neuropeptide Y receptor type 1 [K04204]
  SSTR1 (102487693): somatostatin receptor 1 [K04217]
  SSTR2 (102482463): somatostatin receptor 2 [K04218]
  SSTR5 (102473775): somatostatin receptor 5 [K04221]
  OXTR (102481416): oxytocin receptor [K04229]
  FSHR (102487198): follicle stimulating hormone receptor [K04247]
  LHCGR (102486798): luteinizing hormone/choriogonadotropin receptor [K04248]
  TSHR (102481319): thyrotropin receptor [K04249]
  PTGER2 (102492232): prostaglandin E receptor 2 [K04259]
  PTGER3 (102492705): prostaglandin E receptor 3 [K04260]
  ADORA1 (102474600): adenosine receptor A1 [K04265]
  ADORA2A (102489555): adenosine A2a receptor [K04266]
  GHSR (102493418): growth hormone secretagogue receptor [K04284]
  102474427: free fatty acid receptor 2 [K04328]
  FFAR2 (102477771): free fatty acid receptor 2 [K04328]
  PRKACA (102478525): protein kinase cAMP-activated catalytic subunit alpha [K04345; EC 2.7.11.11]
  PRKACB (102502506): protein kinase cAMP-activated catalytic subunit beta [K04345; EC 2.7.11.11]
  RAPGEF4 (102485451): Rap guanine nucleotide exchange factor 4 [K04351]
  RAP1A (102475072): RAP1A, member of RAS oncogene family [K04353]
  BDNF (102475289): brain derived neurotrophic factor [K04355]
  BRAF (102477389): B-Raf proto-oncogene, serine/threonine kinase [K04365; EC 2.7.11.1]
  RAF1 (102497488): Raf-1 proto-oncogene, serine/threonine kinase [K04366; EC 2.7.11.1]
  MAP2K1 (102476496): mitogen-activated protein kinase kinase 1 [K04368; EC 2.7.12.2]
  MAP2K2 (102483700): mitogen-activated protein kinase kinase 2 [K04369; EC 2.7.12.2]
  MAPK3 (102483057): mitogen-activated protein kinase 3 [K04371; EC 2.7.11.24]
  MAPK1 (102496453): mitogen-activated protein kinase 1 [K04371; EC 2.7.11.24]
  FOS (102491199): Fos proto-oncogene, AP-1 transcription factor subunit [K04379]
  RAC1 (102479102): ras-related C3 botulinum toxin substrate 1 (rho family, small GTP binding protein Rac1) [K04392]
  PAK1 (102495430): p21 (RAC1) activated kinase 1 [K04409; EC 2.7.11.1]
  MAPK8 (102472233): mitogen-activated protein kinase 8 [K04440; EC 2.7.11.24]
  MAPK10 (102475730): mitogen-activated protein kinase 10 [K04440; EC 2.7.11.24]
  MAPK9 (102497095): mitogen-activated protein kinase 9 [K04440; EC 2.7.11.24]
  NFATC1 (102481120): nuclear factor of activated T-cells 1 [K04446]
  JUN (102496870): Jun proto-oncogene, AP-1 transcription factor subunit [K04448]
  AKT2 (102472172): AKT serine/threonine kinase 2 [K04456; EC 2.7.11.1]
  AKT3 (102474297): AKT serine/threonine kinase 3 [K04456; EC 2.7.11.1]
  AKT1 (102492771): AKT serine/threonine kinase 1 [K04456; EC 2.7.11.1]
  EP300 (102468175): E1A binding protein p300 [K04498; EC 2.3.1.48]
  CREBBP (102484800): CREB binding protein [K04498; EC 2.3.1.48]
  RHOA (102487039): ras homolog family member A [K04513]
  ROCK1 (102481136): Rho associated coiled-coil containing protein kinase 1 [K04514; EC 2.7.11.39]
  CAMK2B (102472689): calcium/calmodulin dependent protein kinase II beta [K04515; EC 2.7.11.17]
  CAMK2D (102482912): calcium/calmodulin dependent protein kinase II delta [K04515; EC 2.7.11.17]
  CAMK2A (102494625): calcium/calmodulin dependent protein kinase II alpha [K04515; EC 2.7.11.17]
  CAMK2G (102503259): calcium/calmodulin dependent protein kinase II gamma [K04515; EC 2.7.11.17]
  CRHR1 (102478239): corticotropin releasing hormone receptor 1 [K04578]
  CRHR2 (102499284): corticotropin releasing hormone receptor 2 [K04579]
  GIPR (102496762): gastric inhibitory polypeptide receptor [K04580]
  GLP1R (102475364): glucagon-like peptide 1 receptor [K04581]
  ADCYAP1R1 (102468831): pituitary adenylate cyclase-activating polypeptide type I receptor [K04587]
  GABBR2 (102494150): gamma-aminobutyric acid type B receptor subunit 2 [K04615]
  GABBR1 (102499111): gamma-aminobutyric acid type B receptor subunit 1 [K04615]
  GNAI2 (102475420): G protein subunit alpha i2 [K04630]
  GNAI3 (102476737): G protein subunit alpha i3 [K04630]
  GNAI1 (102479323): G protein subunit alpha i1 [K04630]
  GNAS (102489563): guanine nucleotide-binding protein G(s) subunit alpha isoforms XLas [K04632]
  102501321: guanine nucleotide-binding protein G(s) subunit alpha [K04632]
  AMH (102495762): anti-Mullerian hormone [K04665]
  NFKBIA (102494635): NFKB inhibitor alpha [K04734]
  RELA (102490451): RELA proto-oncogene, NF-kB subunit [K04735]
  CACNA1D (102484770): calcium voltage-gated channel subunit alpha1 D [K04851]
  CACNA1F (102482779): calcium voltage-gated channel subunit alpha1 F [K04853]
  CACNA1S (102481015): calcium voltage-gated channel subunit alpha1 S [K04857]
  KCNK2 (102488856): potassium two pore domain channel subfamily K member 2 [K04913]
  CNGA1 (102492343): cyclic nucleotide gated channel alpha 1 [K04948]
  CNGA2 (102497016): cyclic nucleotide gated channel alpha 2 [K04949]
  CNGA3 (102474522): cyclic nucleotide gated channel alpha 3 [K04950]
  CNGA4 (102467708): cyclic nucleotide gated channel alpha 4 [K04951]
  CNGB1 (102487239): cyclic nucleotide gated channel beta 1 [K04952]
  HCN2 (102493701): hyperpolarization activated cyclic nucleotide gated potassium channel 2 [K04955]
  RYR2 (102473653): ryanodine receptor 2 [K04962]
  CFTR (102490714): cystic fibrosis transmembrane conductance regulator [K05031; EC 5.6.1.6]
  GRIA1 (102477050): glutamate ionotropic receptor AMPA type subunit 1 [K05197]
  GRIA2 (102480104): glutamate ionotropic receptor AMPA type subunit 2 [K05198]
  102479432: glutamate receptor 3-like [K05199]
  GRIA4 (102491582): glutamate ionotropic receptor AMPA type subunit 4 [K05200]
  GRIN1 (102469683): glutamate ionotropic receptor NMDA type subunit 1 [K05208]
  GRIN2A (102487925): glutamate ionotropic receptor NMDA type subunit 2A [K05209]
  GRIN2B (102487806): glutamate ionotropic receptor NMDA type subunit 2B [K05210]
  GRIN2C (102479118): glutamate ionotropic receptor NMDA type subunit 2C [K05211]
  GRIN2D (102498157): glutamate ionotropic receptor NMDA type subunit 2D [K05212]
  GRIN3A (102478830): glutamate ionotropic receptor NMDA type subunit 3A [K05213]
  GRIN3B (102499931): glutamate ionotropic receptor NMDA type subunit 3B [K05214]
  EDN3 (102486371): endothelin-3 [K05227]
  POMC (102498583): proopiomelanocortin [K05228]
  NPY (102469828): neuropeptide Y [K05232]
  SST (102494418): somatostatin [K05237]
  102486567: oxytocin-neurophysin 1 [K05243]
  OXT (102502061): oxytocin/neurophysin I prepropeptide [K05243]
  102502491: oxytocin-neurophysin 1 [K05243]
  106733328: oxytocin-neurophysin 1 [K05243]
  FSHB (102490240): follitropin subunit beta [K05250]
  102494116: gonadotropin subunit beta-1-like [K05250]
  TSHB (102501103): thyrotropin subunit beta [K05251]
  GHRL (102500443): ghrelin [K05254]
  CRH (102475506): corticotropin releasing hormone [K05256]
  GIP (102476328): gastric inhibitory polypeptide [K05258]
  GCG (102477822): glucagon [K05259]
  ADCYAP1 (102471415): pituitary adenylate cyclase-activating polypeptide [K05262]
  VIP (102495073): vasoactive intestinal peptide [K05264]
  ABCC4 (102478209): ATP binding cassette subfamily C member 4 [K05673]
  AFDN (102477954): afadin, adherens junction formation factor [K05702]
  VAV2 (102467864): vav guanine nucleotide exchange factor 2 [K05730]
  VAV1 (102485614): vav guanine nucleotide exchange factor 1 [K05730]
  VAV3 (102488378): vav guanine nucleotide exchange factor 3 [K05730]
  TIAM1 (102500733): T-cell lymphoma invasion and metastasis 1 [K05731]
  SLC9A1 (102501147): solute carrier family 9 member A1 [K05742]
  DRD5 (102470540): dopamine receptor D5 [K05840]
  ATP2B1 (102469597): ATPase plasma membrane Ca2+ transporting 1 [K05850; EC 7.2.2.10]
  ATP2B3 (102479023): ATPase plasma membrane Ca2+ transporting 3 [K05850; EC 7.2.2.10]
  ATP2B4 (102479920): ATPase plasma membrane Ca2+ transporting 4 [K05850; EC 7.2.2.10]
  ATP2B2 (102496553): ATPase plasma membrane Ca2+ transporting 2 [K05850; EC 7.2.2.10]
  PLN (102501170): phospholamban [K05852]
  ATP2A3 (102478604): ATPase sarcoplasmic/endoplasmic reticulum Ca2+ transporting 3 [K05853; EC 7.2.2.10]
  ATP2A2 (102497660): sarcoplasmic/endoplasmic reticulum calcium ATPase 2 [K05853; EC 7.2.2.10]
  ATP2A1 (102499870): ATPase sarcoplasmic/endoplasmic reticulum Ca2+ transporting 1 [K05853; EC 7.2.2.10]
  106734944: sarcoplasmic/endoplasmic reticulum calcium ATPase 2-like [K05853; EC 7.2.2.10]
  PLCE1 (102499439): phospholipase C epsilon 1 [K05860; EC 3.1.4.11]
  CAMK4 (102479520): calcium/calmodulin dependent protein kinase IV [K05869; EC 2.7.11.17]
  CREB1 (102500092): cAMP responsive element binding protein 1 [K05870]
  PTCH1 (102471693): patched 1 [K06225]
  GLI3 (102475580): GLI family zinc finger 3 [K06230]
  HHIP (102502697): hedgehog interacting protein [K06231]
  102469176: serine/threonine-protein phosphatase PP1-gamma catalytic subunit [K06269; EC 3.1.3.16]
  PPP1CC (102476316): protein phosphatase 1 catalytic subunit gamma [K06269; EC 3.1.3.16]
  PPP1CA (102477186): protein phosphatase 1 catalytic subunit alpha [K06269; EC 3.1.3.16]
  PPP1CB (102496931): protein phosphatase 1 catalytic subunit beta [K06269; EC 3.1.3.16]
  PPP1R12A (102473894): protein phosphatase 1 regulatory subunit 12A [K06270]
  LIPE (102477502): lipase E, hormone sensitive type [K07188; EC 3.1.1.79]
  PPARA (102498195): peroxisome proliferator activated receptor alpha [K07294]
  RRAS (102491386): related RAS viral (r-ras) oncogene homolog [K07829]
  RRAS2 (102496329): ras-related protein R-Ras2 [K07830]
  106734036: Ras-related protein R-Ras2 [K07830]
  RAP1B (102472381): RAP1B, member of RAS oncogene family [K07836]
  RAC2 (102495436): ras-related C3 botulinum toxin substrate 2 (rho family, small GTP binding protein Rac2) [K07860]
  RAC3 (102494727): ras-related C3 botulinum toxin substrate 3 (rho family, small GTP binding protein Rac3) [K07861]
  RAPGEF3 (102502265): Rap guanine nucleotide exchange factor 3 [K08014]
  ADCY1 (102468873): adenylate cyclase 1 [K08041; EC 4.6.1.1]
  ADCY2 (102492353): adenylate cyclase 2 [K08042; EC 4.6.1.1]
  ADCY3 (102477532): adenylate cyclase 3 [K08043; EC 4.6.1.1]
  ADCY4 (102490273): adenylate cyclase 4 [K08044; EC 4.6.1.1]
  ADCY5 (102490639): adenylate cyclase 5 [K08045; EC 4.6.1.1]
  ADCY6 (102468478): adenylate cyclase 6 [K08046; EC 4.6.1.1]
  ADCY7 (102496578): adenylate cyclase 7 [K08047; EC 4.6.1.1]
  ADCY8 (102472317): adenylate cyclase 8 [K08048; EC 4.6.1.1]
  ADCY9 (102477344): adenylate cyclase 9 [K08049; EC 4.6.1.1]
  HCAR1 (102481243): hydroxycarboxylic acid receptor 1 [K08401]
  HCAR2 (102481659): hydroxycarboxylic acid receptor 2/3 [K08402]
  GPR119 (102502238): glucose-dependent insulinotropic receptor [K08424]
  CGA (102467691): glycoprotein hormones, alpha polypeptide [K08522]
  CREB5 (102487006): cAMP responsive element binding protein 5 [K09047]
  102468245: cyclic AMP-responsive element-binding protein 3-like [K09048]
  CREB3 (102469074): cAMP responsive element binding protein 3 [K09048]
  CREB3L2 (102471928): cAMP responsive element binding protein 3 like 2 [K09048]
  CREB3L3 (102484102): cAMP responsive element binding protein 3 like 3 [K09048]
  CREB3L1 (102491362): cAMP responsive element binding protein 3 like 1 [K09048]
  CREB3L4 (102494703): cAMP responsive element binding protein 3 like 4 [K09048]
  SUCNR1 (102487676): succinate receptor 1 [K10042]
  TNNI3 (102497806): troponin I3, cardiac type [K12044]
  NPR1 (102482734): natriuretic peptide receptor 1 [K12323; EC 4.6.1.2]
  NPPA (102476150): natriuretic peptide A [K12334]
  ARAP3 (102470245): ArfGAP with RhoGAP domain, ankyrin repeat and PH domain 3 [K12490]
  MYL9 (102483320): myosin light chain 9 [K12755]
  PDE4C (102468572): phosphodiesterase 4C [K13293; EC 3.1.4.53]
  PDE4B (102483694): phosphodiesterase 4B [K13293; EC 3.1.4.53]
  PDE4D (102488531): phosphodiesterase 4D [K13293; EC 3.1.4.53]
  PDE4A (102491532): phosphodiesterase 4A [K13293; EC 3.1.4.53]
  PDE3B (102495517): phosphodiesterase 3B [K13296; EC 3.1.4.17]
  FXYD1 (102474005): FXYD domain containing ion transport regulator 1 [K13360]
  PPP1R1B (102482548): protein phosphatase 1 regulatory inhibitor subunit 1B [K15494]
  ORAI1 (102475070): ORAI calcium release-activated calcium modulator 1 [K16056]
  EDN1 (102475703): endothelin 1 [K16366]
  EDN2 (102493932): endothelin-2 [K16367]
  GLI1 (102501300): GLI family zinc finger 1 [K16797]
  ROCK2 (102490242): Rho associated coiled-coil containing protein kinase 2 [K17388; EC 2.7.11.39]
  SOX9 (102485689): SRY-box 9 [K18435]
  PDE10A (102472710): phosphodiesterase 10A [K18438; EC 3.1.4.17, 3.1.4.35]
  PDE3A (102486057): phosphodiesterase 3A [K19021; EC 3.1.4.17]
  POPDC1 (102471174): blood vessel epicardial substance [K21108]
  GPHA2 (102472683): glycoprotein hormone alpha-2 [K25483]
  GPHB5 (102502169): glycoprotein hormone beta-5 [K25484]
  POPDC2 (102474820): popeye domain-containing protein 2 [K26206]
  POPDC3 (102471598): popeye domain-containing protein 3 [K26207]
